# Sulfur relay system - Yersinia ruckeri YRB
KEGG pathway yru04122
Organism: Yersinia ruckeri YRB (Prokaryotes > Bacteria > Enterobacteria > Yersinia)
The steps and any description are KEGG's general ones. This genome's genes are matched to them by orthology.
Class: Genetic Information Processing > Folding, sorting and degradation

[Interactions and regulation (reference wiring, genes placed by orthology)]
* Key: -> activation, -| inhibition, => induced expression, =| repressed expression, --- binding, -+- dissociation, ..> indirect effect, -/- lost interaction, ... state change.
* iscS -> BD65_3107 [TST]
* iscS -> tusA
* tusA -> tusD
* tusD -> tusC; tusE
* tusE -> trmU (binding/association)
* moaD --- moeB
* moaD -> moaE
* iscS -> moeB
* dsrH -> tusC
* iscS -> thiI
* thiI --- BD65_1644 [thiF]
* thiS -> BD65_1644 [thiF]

[Genes]
* iscS (BD65_1048): cysteine desulfurase IscS [K04487; EC 2.8.1.7]
* BD65_3107: rhodanese-like domain protein [K01011; EC 2.8.1.1, 2.8.1.2]
* tusA (BD65_1729): sulfurtransferase tusA [K04085; EC 2.8.1.-]
* dsrH (BD65_2200): sulfur relay protein TusB/DsrH [K07237]
* tusC (BD65_2199): sulfur relay protein TusC/DsrF [K07236]
* tusD (BD65_2198): sulfurtransferase tusD [K07235; EC 2.8.1.-]
* tusE (BD65_26): sulfur relay, TusE/DsrC/DsvC family protein [K11179; EC 2.8.1.-]
* trmU (BD65_87): tRNA (5-methylaminomethyl-2-thiouridylate)-methyltransferase [K00566; EC 2.8.1.13]
* moaE (BD65_3086): molybdopterin synthase catalytic subunit [K03635; EC 2.8.1.12]
* moaA (BD65_3083): molybdenum cofactor biosynthesis protein A [K03639; EC 4.1.99.22]
* moaD (BD65_3085): molybdopterin converting factor, subunit 1 [K03636]
* moeB (BD65_3132): molybdopterin synthase sulfurylase MoeB [K21029; EC 2.7.7.80]
* moaC (BD65_3084): molybdenum cofactor biosynthesis protein C [K03637; EC 4.6.1.17]
* mog (BD65_2497): molybdopterin adenylyltransferase [K03831; EC 2.7.7.75]
* thiI (BD65_2813): tRNA sulfurtransferase ThiI [K03151; EC 2.8.1.4]
* thiS (BD65_1645): thiamine biosynthesis protein ThiS [K03154]
* BD65_1644: thiF family protein [K03148; EC 2.7.7.73]
